inosine-5'-phosphate biosynthesis II

Organism: Arabidopsis thaliana Ler
Source: LerCyc enzyme list, placed on PMN pathways by enzyme name (computationally predicted pathway/genome database)

Reactions in order:
1. 5-amino-1-(5-phospho-β-D-ribosyl)imidazole + CO2 <=> 2 H+ + 5-amino-1-(5-phospho-D-ribosyl)imidazole-4-carboxylate (EC 4.1.1.21; AIRCARBOXY-RXN)
   enzyme: phosphoribosylaminoimidazole carboxylase, encoded by GENE-AXX17_AT2G04280, GENE-AXX17_AT2G34510
2. ATP + 5-amino-1-(5-phospho-D-ribosyl)imidazole-4-carboxylate + L-aspartate => H+ + ADP + phosphate + 5'-phosphoribosyl-4-(N-succinocarboxamide)-5-aminoimidazole (EC 6.3.2.6; SAICARSYN-RXN)
   enzyme: phosphoribosylaminoimidazole-succinocarboxamide synthase, encoded by GENE-AXX17_AT3G22560
3. 5'-phosphoribosyl-4-(N-succinocarboxamide)-5-aminoimidazole => fumarate + 5-amino-1-(5-phospho-D-ribosyl)imidazole-4-carboxamide (EC 4.3.2.2; AICARSYN-RXN)
   enzyme: 5'-phosphoribosyl-4-(N-succinocarboxamide)-5-aminoimidazole lyase, encoded by GENE-AXX17_AT1G37010, GENE-AXX17_AT4G21680
4. an N10-formyltetrahydrofolate + 5-amino-1-(5-phospho-D-ribosyl)imidazole-4-carboxamide => a tetrahydrofolate + 5-formamido-1-(5-phospho-D-ribosyl)-imidazole-4-carboxamide (EC 2.1.2.3; AICARTRANSFORM-RXN)
   enzyme: AICAR transformylase, encoded by GENE-AXX17_AT2G31620
5. 5-formamido-1-(5-phospho-D-ribosyl)-imidazole-4-carboxamide => IMP + H2O (EC 3.5.4.10; IMPCYCLOHYDROLASE-RXN)
   enzyme: IMP cyclohydrolase, encoded by GENE-AXX17_AT2G31620

Genes (6): GENE-AXX17_AT2G04280, GENE-AXX17_AT2G34510, GENE-AXX17_AT3G22560, GENE-AXX17_AT1G37010, GENE-AXX17_AT4G21680, GENE-AXX17_AT2G31620

Identifier: PWY-6124
Synonyms: IMP biosynthesis II
Pathway class: Inosine-5'-phosphate Biosynthesis
Part of: superpathway of purine nucleotides de novo biosynthesis I
Linked pathways: 5-amino-1-(5-phospho-β-D-ribosyl)imidazole -> 5-Aminoimidazole Ribonucleotide Biosynthesis
Evidence in the reference record: computational

Summary (from the reference record of this pathway):
Summary from MetaCyc: De novo biosynthesis of purines starts with the synthesis of IMP, which can be converted to all other purines. In the bacterium Escherichia coli IMP is synthesized from 5-amino-1-(5-phospho-β-D-ribosyl)imidazole in 6 steps (see inosine-5'-phosphate biosynthesis I). In eukaryotes the pathway consists of only 5 steps. The difference is in the first two steps, which are replaced in eukaryotes with a single reaction. The first 3 steps of this pathway are catalyzed in the yeast Saccharomyces cerevisiae by individual enzymes, while the last two steps are catalyzed by a single multifunctional enzyme|. Saccharomyces cerevisiae possesses two isozymes of the multifunctional enzyme, encoded by the ADE16 and ADE17 genes. While these isozymes are indistinguishable with respect to activity, cellular location and subunit structure, they do differ in expression levels, and Ade17 is the major isozyme, accounting for approximately 90% activity[PMID 10877846, 9143321].
